One subsystem of 16bestgem Heterosigma akashiwo, a genome-scale metabolic model of Heterosigma akashiwo: 5 reactions and 10 genes.

- 3 dioxygen + 3 a reduced [NADPH-hemoprotein reductase] + 4α,14α-dimethyl-5α-cholesta-8,24-dien-3β-ol => 4 H2O + 3 an oxidized [NADPH-hemoprotein reductase] + H+ + 4α-methyl-5α-cholesta-8,14,24-trien-3β-ol + formate in the cytosol. sterol,NADPH:oxygen oxidoreductase (14-methyl cleaving), encoded by (H_akashiwo_Contig1693_2_1) or (H_akashiwo_Contig98_33_1).
- 4α-methyl-5α-cholesta-8,14,24-trien-3β-ol + NADPH + H+ => 4α-methyl-zymosterol + NADP+ in the cytosol. sterol,NADPH:oxygen oxidoreductase (14-methyl cleaving), encoded by (H_akashiwo_Contig2208_11_1) or (H_akashiwo_Contig91_12_1).
- 5α-cholesta-7,24-dien-3β-ol + 2 a ferrocytochrome b5 + dioxygen + 2 H+ => 7-dehydrodesmosterol + 2 a ferricytochrome b5 + 2 H2O in the cytosol. RXN-11887, encoded by H_akashiwo_Contig2558_7_1.
- 7-dehydrodesmosterol + NADPH + H+ => desmosterol + NADP+ in the cytosol. RXN66-27, encoded by (H_akashiwo_Contig1477_11_2) or (H_akashiwo_Contig3203_2_1).
- desmosterol + NADPH + H+ => cholesterol + NADP+ in the cytosol. rxn01063, encoded by (H_akashiwo_Contig1329_3_1) or (H_akashiwo_Contig3196_7_1) or (H_akashiwo_Contig2613_8_1).

Subsystem: cholesterol biosynthesis (algae, late side-chain reductase)